Peroxisome - Sedimenticola thiotaurini
KEGG pathway seds04146
Organism: Sedimenticola thiotaurini (Prokaryotes > Bacteria > other Gammaproteobacteria > Sedimenticola)
Genes are placed on KEGG's reference pathway by orthology. The organism may not use every step.
Class: Cellular Processes > Transport and catabolism

Peroxisomes are essential organelles that play a key role in redox signalling and lipid homeostasis. They contribute to many crucial metabolic processes such as fatty acid oxidation, biosynthesis of ether lipids and free radical detoxification. The biogenesis of peroxisomes starts with the early peroxins PEX3, PEX16 and PEX19 and proceeds via several steps. The import of membrane proteins into peroxisomes needs PEX19 for recognition, targeting and insertion via docking at PEX3. Matrix proteins in the cytosol are recognized by peroxisomal targeting signals (PTS) and transported to the docking complex at the peroxisomal membrane. Peroxisomes' deficiencies lead to severe and often fatal inherited peroxisomal disorders (PD). PDs are usually classified in two groups. The first group is disorders of peroxisome biogenesis which include Zellweger syndrome, and the second group is single peroxisomal enzyme deficiencies.

Genes
* AAY24_02140: AMP-dependent synthetase [K01897; EC 6.2.1.3]
* AAY24_02490: AMP-dependent synthetase [K01897; EC 6.2.1.3]
* AAY24_11645: AMP-dependent synthetase [K01897; EC 6.2.1.3]
* AAY24_02660: hypothetical protein [K03426; EC 3.6.1.22]
* AAY24_10820: alanine--glyoxylate aminotransferase [K00830; EC 2.6.1.44, 2.6.1.45, 2.6.1.51]
* AAY24_04970: isocitrate dehydrogenase [K00031; EC 1.1.1.42]
* AAY24_02560: hydroxymethylglutaryl-CoA lyase [K01640; EC 4.1.3.4]
* AAY24_15760: superoxide dismutase [K04564; EC 1.15.1.1]
